CDP-diacylglycerol biosynthesis in Nocardia nova SH22a

Class: Phospholipid metabolism. Proteins placed by automatic annotation (unreviewed entries).

Sub-pathway: CDP-diacylglycerol from sn-glycerol 3-phosphate
Step 3 of 3: phosphatidate cytidylyltransferase (EC 2.7.7.41). Genes: cdsA (NONO_c55840, W5TMN6)
  a 1,2-diacyl-sn-glycero-3-phosphate + CTP + H(+) = a CDP-1,2-diacyl-sn-glycerol + diphosphate [RHEA:16229]
